# Limonene and pinene degradation - Candidatus Puniceispirillum marinum
KEGG pathway apb00903
Organism: Candidatus Puniceispirillum marinum (Prokaryotes > Bacteria > Alphaproteobacteria > Puniceispirillum)
Projected from a reference pathway through KEGG orthologs, so not all of it need apply to this organism.
Only part of this genome's gene assignments is listed here.
Class: Metabolism > Metabolism of terpenoids and polyketides

[Reactions]
Perillyl aldehyde => Perillic acid. Perillyl aldehyde + H2O + NAD+ <=> Perillic acid + NADH + H+ (R06366, EC 1.2.1.3). Catalysed by aldehyde dehydrogenase (NAD+): SAR116_0754, SAR116_1715, SAR116_2169.
